Organism: Marchantia polymorpha
Source: MapMan bin assignment (PLAZA 5.0)

Genes assigned to this bin (1):
- Mapoly0001s0208

MapMan bin: Protein translocation > nucleus > nucleocytoplasmic transport > nuclear pore complex (NPC) > inner ring > scaffold nucleoporin (NUP188)
Identifier: 23.5.1.1.2.2
Parent bin: Protein translocation > nucleus > nucleocytoplasmic transport > nuclear pore complex (NPC) > inner ring
